Organism: Gallus gallus

Receptors in cell-cell communication lists:
- PROCR: listed by ConnectomeDB2025; inferred from the human pair; PMID 11099506, 7929370
- TEK: listed by ConnectomeDB2025; inferred from the human pair; PMID 28005151

Ligand: PROC